Organism: Solanum lycopersicum
Source: MapMan bin assignment (PLAZA 5.0)

Component eIF3a (2):
- LOC101260094 (eukaryotic translation initiation factor 3 subunit A-like)
- LOC101263839 (eukaryotic translation initiation factor 3 subunit A-like)

Component eIF3j (1):
- LOC101255357 (uncharacterized LOC101255357)

Component eIF3k (1):
LOC101266955

Component eIF3l (1):
- LOC101260365 (uncharacterized LOC101260365)

Component eIF3m (1):
- LOC101255548 (uncharacterized LOC101255548)

Component eIF3b (1):
- LOC101267059 (eukaryotic translation initiation factor 3 subunit B)

Component eIF3c (3):
Solyc01g102560.2, Solyc01g102590.3, LOC101248584

Component eIF3d (1):
- LOC101252350 (eukaryotic translation initiation factor 3 subunit D)

Component eIF3e (1):
LOC101265974

Component eIF3f (2):
LOC101255595, LOC101255947

Component eIF3g (4):
- LOC101263343 (uncharacterized LOC101263343)
- LOC101267876 (uncharacterized LOC101267876)
- LOC104648988 (bZIP transcription factor 17-like)
- Solyc08g074840.1

Component eIF3h (1):
- LOC101259786 (eukaryotic translation initiation factor 3 subunit H)

Component eIF3i (1):
- LOC101262979 (eukaryotic translation initiation factor 3 subunit I)

MapMan bin: Protein biosynthesis > translation initiation > Pre-Initiation Complex (PIC) module > eIF3 mRNA-to-PIC binding complex
Identifier: 17.4.1.3
Parent bin: Protein biosynthesis > translation initiation > Pre-Initiation Complex (PIC) module
Child terms with annotated genes: Protein biosynthesis > translation initiation > Pre-Initiation Complex (PIC) module > eIF3 mRNA-to-PIC binding complex > component eIF3a (2); Protein biosynthesis > translation initiation > Pre-Initiation Complex (PIC) module > eIF3 mRNA-to-PIC binding complex > component eIF3j (1); Protein biosynthesis > translation initiation > Pre-Initiation Complex (PIC) module > eIF3 mRNA-to-PIC binding complex > component eIF3k (1); Protein biosynthesis > translation initiation > Pre-Initiation Complex (PIC) module > eIF3 mRNA-to-PIC binding complex > component eIF3l (1); Protein biosynthesis > translation initiation > Pre-Initiation Complex (PIC) module > eIF3 mRNA-to-PIC binding complex > component eIF3m (1); Protein biosynthesis > translation initiation > Pre-Initiation Complex (PIC) module > eIF3 mRNA-to-PIC binding complex > component eIF3b (1); Protein biosynthesis > translation initiation > Pre-Initiation Complex (PIC) module > eIF3 mRNA-to-PIC binding complex > component eIF3c (3); Protein biosynthesis > translation initiation > Pre-Initiation Complex (PIC) module > eIF3 mRNA-to-PIC binding complex > component eIF3d (1); Protein biosynthesis > translation initiation > Pre-Initiation Complex (PIC) module > eIF3 mRNA-to-PIC binding complex > component eIF3e (1); Protein biosynthesis > translation initiation > Pre-Initiation Complex (PIC) module > eIF3 mRNA-to-PIC binding complex > component eIF3f (2); Protein biosynthesis > translation initiation > Pre-Initiation Complex (PIC) module > eIF3 mRNA-to-PIC binding complex > component eIF3g (4); Protein biosynthesis > translation initiation > Pre-Initiation Complex (PIC) module > eIF3 mRNA-to-PIC binding complex > component eIF3h (1); Protein biosynthesis > translation initiation > Pre-Initiation Complex (PIC) module > eIF3 mRNA-to-PIC binding complex > component eIF3i (1)
